Peptidoglycan biosynthesis in Chitinophaga varians

Class: Cell wall biogenesis. Proteins placed by automatic annotation (unreviewed entries).

Member: D-alanine--D-alanine ligase (EC 6.3.2.4). Genes: ddl (HGH92_02920, A0A847R829)
  2 D-alanine + ATP = D-alanyl-D-alanine + ADP + phosphate + H(+) [RHEA:11224]
Member: UDP-N-acetylmuramate dehydrogenase (EC 1.3.1.98). Genes: murB (HGH92_05355, A0A847RKQ7)
  UDP-N-acetyl-alpha-D-muramate + NADP(+) = UDP-N-acetyl-3-O-(1-carboxyvinyl)-alpha-D-glucosamine + NADPH + H(+) [RHEA:12248]
Member: glutamate racemase (EC 5.1.1.3). Genes: murI (HGH92_17590, A0A847RYG7)
  L-glutamate = D-glutamate [RHEA:12813]
Member: UDP-N-acetylmuramoyl-L-alanine--D-glutamate ligase (EC 6.3.2.9). Genes: murD (HGH92_07125, A0A847RLX0)
  UDP-N-acetyl-alpha-D-muramoyl-L-alanine + D-glutamate + ATP = UDP-N-acetyl-alpha-D-muramoyl-L-alanyl-D-glutamate + ADP + phosphate + H(+) [RHEA:16429]
Member: UDP-N-acetylglucosamine 1-carboxyvinyltransferase (EC 2.5.1.7). Genes: murA (HGH92_12935, A0A847RQC6)
  phosphoenolpyruvate + UDP-N-acetyl-alpha-D-glucosamine = UDP-N-acetyl-3-O-(1-carboxyvinyl)-alpha-D-glucosamine + phosphate [RHEA:18681]
Member: UDP-N-acetylmuramate--L-alanine ligase (EC 6.3.2.8). Genes: murC (HGH92_07140, A0A847RLU5)
  UDP-N-acetyl-alpha-D-muramate + L-alanine + ATP = UDP-N-acetyl-alpha-D-muramoyl-L-alanine + ADP + phosphate + H(+) [RHEA:23372]
Member: UDP-N-acetylmuramoyl-L-alanyl-D-glutamate--2,6-diaminopimelate ligase (EC 6.3.2.13). Genes: murE (HGH92_07115, A0A847RXL4)
  UDP-N-acetyl-alpha-D-muramoyl-L-alanyl-D-glutamate + meso-2,6-diaminopimelate + ATP = UDP-N-acetyl-alpha-D-muramoyl-L-alanyl-gamma-D-glutamyl-meso-2,6-diaminopimelate + ADP + phosphate + H(+) [RHEA:23676]
Member: peptidoglycan glycosyltransferase (EC 2.4.99.28). Genes: mtgA (HGH92_11470, A0A847RSX6)
  [GlcNAc-(1->4)-Mur2Ac(oyl-L-Ala-gamma-D-Glu-L-Lys-D-Ala-D-Ala)](n)-di-trans,octa-cis-undecaprenyl diphosphate + beta-D-GlcNAc-(1->4)-Mur2Ac(oyl-L-Ala-gamma-D-Glu-L-Lys-D-Ala-D-Ala)-di-trans,octa-cis-undecaprenyl diphosphate = [GlcNAc-(1->4)-Mur2Ac(oyl-L-Ala-gamma-D-Glu-L-Lys-D-Ala-D-Ala)](n+1)-di-trans,octa-cis-undecaprenyl diphosphate + di-trans,octa-cis-undecaprenyl diphosphate + H(+) [RHEA:23708]
Member: UDP-N-acetylmuramoyl-tripeptide--D-alanyl-D-alanine ligase (EC 6.3.2.10). Genes: murF (HGH92_09065, A0A847RMX9)
  D-alanyl-D-alanine + UDP-N-acetyl-alpha-D-muramoyl-L-alanyl-gamma-D-glutamyl-meso-2,6-diaminopimelate + ATP = UDP-N-acetyl-alpha-D-muramoyl-L-alanyl-gamma-D-glutamyl-meso-2,6-diaminopimeloyl-D-alanyl-D-alanine + ADP + phosphate + H(+) [RHEA:28374]
Member: phospho-N-acetylmuramoyl-pentapeptide-transferase (EC 2.7.8.13). Genes: mraY (HGH92_07120, A0A847RM97)
  UDP-N-acetyl-alpha-D-muramoyl-L-alanyl-gamma-D-glutamyl-meso-2,6-diaminopimeloyl-D-alanyl-D-alanine + di-trans,octa-cis-undecaprenyl phosphate = di-trans,octa-cis-undecaprenyl diphospho-N-acetyl-alpha-D-muramoyl-L-alanyl-D-glutamyl-meso-2,6-diaminopimeloyl-D-alanyl-D-alanine + UMP [RHEA:28386]
Member: undecaprenyldiphospho-muramoylpentapeptide beta-N-acetylglucosaminyltransferase (EC 2.4.1.227). Genes: murG (HGH92_07135, A0A847RT97)
  di-trans,octa-cis-undecaprenyl diphospho-N-acetyl-alpha-D-muramoyl-L-alanyl-D-glutamyl-meso-2,6-diaminopimeloyl-D-alanyl-D-alanine + UDP-N-acetyl-alpha-D-glucosamine = di-trans,octa-cis-undecaprenyl diphospho-[N-acetyl-alpha-D-glucosaminyl-(1->4)]-N-acetyl-alpha-D-muramoyl-L-alanyl-D-glutamyl-meso-2,6-diaminopimeloyl-D-alanyl-D-alanine + UDP + H(+) [RHEA:31227]
Other members. Genes: HGH92_03270 (A0A847RJI9), HGH92_18030 (A0A847RK66), HGH92_05500 (A0A847RLA6), HGH92_12635 (A0A847RQ49), HGH92_01280 (A0A847RQE0), amj (HGH92_11635, A0A847RW70), HGH92_12510 (A0A847S0Q3)
